A KEGG organism pathway
Organism: Clostridium drakei (Prokaryotes > Bacteria > Clostridia > Clostridium)
Projected from a reference pathway through KEGG orthologs, so not all of it need apply to this organism.

## Genes
* B9W14_12000: DNA mismatch repair protein MutS [K03555]
* B9W14_14615: mannonate oxidoreductase [K07456]
* B9W14_21025: endonuclease MutS2 [K07456]
* B9W14_11995: DNA mismatch repair protein MutL [K03572]
* B9W14_08870: helicase [K03657; EC 5.6.2.4]
* B9W14_21940: DNA helicase PcrA [K03657; EC 5.6.2.4]
* B9W14_22635: ATP-dependent DNA helicase [K03657; EC 5.6.2.4]
* B9W14_10390: hypothetical protein [K03657; EC 5.6.2.4]
* B9W14_11800: AAA family ATPase [K03657; EC 5.6.2.4]
* B9W14_08355: ATP-dependent DNA helicase [K03657; EC 5.6.2.4]
* B9W14_07435: ATP-dependent DNA helicase [K03657; EC 5.6.2.4]
* B9W14_04545: exodeoxyribonuclease VII large subunit [K03601; EC 3.1.11.6]
* B9W14_04550: exodeoxyribonuclease VII small subunit [K03602; EC 3.1.11.6]
* B9W14_03820: single-stranded-DNA-specific exonuclease RecJ [K07462; EC 3.1.-.-]
* B9W14_04085: single-stranded DNA-binding protein [K03111]
* B9W14_24440: single-stranded DNA-binding protein [K03111]
* B9W14_23005: DNA polymerase III subunit alpha [K02337; EC 2.7.7.7]
* B9W14_06845: PolC-type DNA polymerase III [K03763; EC 2.7.7.7]
* B9W14_24545: DNA polymerase III subunit beta [K02338; EC 2.7.7.7]
* B9W14_24730: DNA polymerase III subunit gamma/tau [K02343; EC 2.7.7.7]
* B9W14_01935: DNA polymerase III subunit delta [K02340; EC 2.7.7.7]
* B9W14_24935: hypothetical protein [K02341; EC 2.7.7.7]
* B9W14_16545: DNA polymerase III subunit epsilon [K02342; EC 2.7.7.7]
* B9W14_18940: DNA polymerase III subunit epsilon [K02342; EC 2.7.7.7]
* B9W14_21935: DNA ligase (NAD(+)) LigA [K01972; EC 6.5.1.2]

The pathway described above: Mismatch repair - Clostridium drakei
KEGG pathway cdrk03430
Class: Genetic Information Processing > Replication and repair
